A KEGG organism pathway
Organism: Rhizobium grahamii (Prokaryotes > Bacteria > Alphaproteobacteria > Rhizobium)
Derived from the reference map by orthology, which does not show that the pathway is active here.

Reaction sequence 1:
1. Pyruvate + Thiamin diphosphate => 2-(alpha-Hydroxyethyl)thiamine diphosphate. Pyruvate + Thiamin diphosphate <=> 2-(alpha-Hydroxyethyl)thiamine diphosphate + CO2 (R00014, EC 1.2.4.1). Catalysed by pyruvate dehydrogenase E1 component subunit alpha: pdhA (FZ934_06075); pyruvate dehydrogenase E1 component subunit beta: FZ934_06080.
2. 2-(alpha-Hydroxyethyl)thiamine diphosphate + Enzyme N6-(lipoyl)lysine <=> [Dihydrolipoyllysine-residue acetyltransferase] S-acetyldihydrolipoyllysine + Thiamin diphosphate (R03270, EC 1.2.4.1). Catalysed by pyruvate dehydrogenase E1 component subunit alpha: pdhA; pyruvate dehydrogenase E1 component subunit beta: FZ934_06080.
3. [Dihydrolipoyllysine-residue acetyltransferase] S-acetyldihydrolipoyllysine <=> Acetyl-CoA + Enzyme N6-(dihydrolipoyl)lysine. Acetyl-CoA + Enzyme N6-(dihydrolipoyl)lysine <=> CoA + [Dihydrolipoyllysine-residue acetyltransferase] S-acetyldihydrolipoyllysine (R02569, EC 2.3.1.12). Catalysed by pyruvate dehydrogenase E2 component (dihydrolipoyllysine-residue acetyltransferase): FZ934_06085.
- Alternative to steps 1-3: Pyruvate => Acetyl-CoA. Pyruvate + CoA + NAD+ <=> Acetyl-CoA + CO2 + NADH + H+ (R00209, EC 1.2.1.104). Catalysed by pyruvate dehydrogenase E1 component subunit alpha: pdhA; pyruvate dehydrogenase E1 component subunit beta: FZ934_06080; dihydrolipoyl dehydrogenase: lpdA (FZ934_06100), FZ934_15085, lpdA (FZ934_27360); pyruvate dehydrogenase E2 component (dihydrolipoyllysine-residue acetyltransferase): FZ934_06085.
4. Enzyme N6-(dihydrolipoyl)lysine <=> Enzyme N6-(lipoyl)lysine. Enzyme N6-(dihydrolipoyl)lysine + NAD+ <=> Enzyme N6-(lipoyl)lysine + NADH + H+ (R07618, EC 1.8.1.4). Catalysed by dihydrolipoyl dehydrogenase: lpdA, FZ934_15085.

Reaction sequence 2:
1. Acetyl-CoA <=> Acetyl phosphate. Acetyl-CoA + Orthophosphate <=> CoA + Acetyl phosphate (R00230, EC 2.3.1.8). Catalysed by phosphate acetyltransferase: FZ934_21865.
2. Acetyl phosphate <=> Acetate. ATP + Acetate <=> ADP + Acetyl phosphate (R00315, EC 2.7.2.1). Catalysed by acetate kinase: FZ934_08670, FZ934_12200, FZ934_21870.

Reaction sequence 3:
1. (S)-Malate <=> Pyruvate + CO2. (S)-Malate + NADP+ <=> Pyruvate + CO2 + NADPH + H+ (R00216, EC 1.1.1.40). Catalysed by malate dehydrogenase (oxaloacetate-decarboxylating)(NADP+): FZ934_06815, FZ934_18480.
2. Pyruvate <=> Phosphoenolpyruvate. ATP + Pyruvate + Orthophosphate <=> AMP + Phosphoenolpyruvate + Diphosphate (R00206, EC 2.7.9.1). Catalysed by pyruvate, orthophosphate dikinase: FZ934_02090.

Further reactions:
- Oxaloacetate <=> (S)-Malate. (S)-Malate + NAD+ <=> Oxaloacetate + NADH + H+ (R00342, EC 1.1.1.37). Catalysed by malate dehydrogenase: mdh (FZ934_15125).
- Phosphoenolpyruvate => Pyruvate. ATP + Pyruvate <=> ADP + Phosphoenolpyruvate (R00200, EC 2.7.1.40). Catalysed by pyruvate kinase: pyk (FZ934_13270).
- Acetate <=> Acetyl adenylate. ATP + Acetate <=> Diphosphate + Acetyl adenylate (R00316, EC 6.2.1.1). Catalysed by acetyl-CoA synthetase: FZ934_14770.
- Acetyl adenylate <=> Acetyl-CoA. Acetyl adenylate + CoA <=> AMP + Acetyl-CoA (R00236, EC 6.2.1.1). Catalysed by acetyl-CoA synthetase: FZ934_14770.
- Acetyl-CoA => Acetoacetyl-CoA. 2 Acetyl-CoA <=> CoA + Acetoacetyl-CoA (R00238, EC 2.3.1.9). Catalysed by acetyl-CoA C-acetyltransferase: FZ934_00190, FZ934_15805, FZ934_27385.
- Acetyl-CoA => (S)-Malate. (S)-Malate + CoA <=> Acetyl-CoA + H2O + Glyoxylate (R00472, EC 2.3.3.9). Catalysed by malate synthase: FZ934_16635.
- Pyruvate => Oxaloacetate. ATP + Pyruvate + HCO3- <=> ADP + Orthophosphate + Oxaloacetate (R00344, EC 6.4.1.1). Catalysed by pyruvate carboxylase: pyc (FZ934_15920), pyc (FZ934_24985).
- Acetyl-CoA => Malonyl-CoA. ATP + Acetyl-CoA + HCO3- <=> ADP + Orthophosphate + Malonyl-CoA (R00742, EC 6.4.1.2). Catalysed by acetyl-CoA carboxylase, biotin carboxylase subunit: accC (FZ934_05220); acetyl-CoA carboxylase carboxyl transferase subunit alpha: FZ934_14555; acetyl-CoA carboxylase carboxyl transferase subunit beta: FZ934_16485; acetyl-CoA carboxylase biotin carboxyl carrier protein: FZ934_05225; acetyl-CoA/propionyl-CoA/long-chain acyl-CoA carboxylase, biotin carboxylase, biotin carboxyl carrier protein: FZ934_19180, FZ934_27840.
- Acetyl-CoA <=> Acetate. Acetyl-CoA + Propanoate <=> Acetate + Propanoyl-CoA (R00928, EC 2.8.3.1). Catalysed by propionate CoA-transferase: FZ934_21805.
- Acetyl-CoA => alpha-Isopropylmalate. alpha-Isopropylmalate + CoA <=> Acetyl-CoA + 3-Methyl-2-oxobutanoic acid + H2O (R01213, EC 2.3.3.13). Catalysed by 2-isopropylmalate synthase: FZ934_03645, leuA (FZ934_10515).
- (R)-Lactate => Pyruvate. (R)-Lactate + 2 Ferricytochrome c <=> Pyruvate + 2 Ferrocytochrome c + 2 H+ (R00197, EC 1.1.2.4). Catalysed by D-lactate dehydrogenase (cytochrome): FZ934_09055.
- Oxaloacetate <=> Phosphoenolpyruvate. ATP + Oxaloacetate <=> ADP + Phosphoenolpyruvate + CO2 (R00341, EC 4.1.1.49). Catalysed by phosphoenolpyruvate carboxykinase (ATP): FZ934_16555.
- Phosphoenolpyruvate => Pyruvate. Nucleoside triphosphate + Pyruvate <=> NDP + Phosphoenolpyruvate (R02320, EC 2.7.1.40). Catalysed by pyruvate kinase: pyk.
- (S)-Malate <=> Fumarate. (S)-Malate <=> Fumarate + H2O (R01082, EC 4.2.1.2). Catalysed by fumarate hydratase, class I: FZ934_07515; fumarate hydratase, class II: fumC (FZ934_07510).
- Ethanol <=> Acetaldehyde. Ethanol + NADP+ <=> Acetaldehyde + NADPH + H+ (R00746, EC 1.1.1.2). Catalysed by alcohol dehydrogenase (NADP+): FZ934_08880.
- Acetaldehyde <=> Acetate. Acetaldehyde + NAD+ + H2O <=> Acetate + NADH + H+ (R00710, EC 1.2.1.3). Catalysed by aldehyde dehydrogenase (NAD+): FZ934_20125, FZ934_21250, FZ934_25625.
- Acetaldehyde <=> Acetate. Acetaldehyde + NADP+ + H2O <=> Acetate + NADPH + H+ (R00711, EC 1.2.1.-). Catalysed by aldehyde dehydrogenase: FZ934_09810.
- Ethanol <=> Acetaldehyde. Ethanol + NAD+ <=> Acetaldehyde + NADH + H+ (R00754, EC 1.1.1.1). Catalysed by S-(hydroxymethyl)glutathione dehydrogenase / alcohol dehydrogenase: FZ934_06925, FZ934_26495; alcohol dehydrogenase, propanol-preferring: FZ934_02630.
- (R)-S-Lactoylglutathione => (R)-Lactate. (R)-S-Lactoylglutathione + H2O <=> Glutathione + (R)-Lactate (R01736, EC 3.1.2.6). Catalysed by hydroxyacylglutathione hydrolase: FZ934_10210, gloB (FZ934_14975).
- (R)-S-Lactoylglutathione <=> Methylglyoxal. (R)-S-Lactoylglutathione <=> Glutathione + Methylglyoxal (R02530, EC 4.4.1.5). Catalysed by lactoylglutathione lyase: FZ934_08765, FZ934_18835.

Other genes on the map:
- FZ934_10875: alpha-hydroxy-acid oxidizing protein [K29125; EC 1.1.5.15]
- FZ934_17515: glyoxylate/hydroxypyruvate reductase

The pathway described above: Pyruvate metabolism - Rhizobium grahamii
KEGG pathway rgr00620
Class: Metabolism > Carbohydrate metabolism

Modules complete in this genome:
- Phosphate acetyltransferase-acetate kinase pathway, acetyl-CoA => acetate (M00579)
- Pyruvate oxidation, pyruvate => acetyl-CoA (M00307)
- CAM (Crassulacean acid metabolism), light (M00169)
